L-threonine degradation via oxydo-reductase pathway in Dickeya aquatica

Class: Amino-acid degradation. Proteins placed by automatic annotation (unreviewed entries).

Sub-pathway: glycine from L-threonine
Step 1 of 2: L-threonine 3-dehydrogenase (EC 1.1.1.103). Genes: tdh (DAQ1742_00234, A0A375A6S0)
  L-threonine + NAD(+) = (2S)-2-amino-3-oxobutanoate + NADH + H(+) [RHEA:13161]
Step 2 of 2: glycine C-acetyltransferase (EC 2.3.1.29). Genes: kbl (DAQ1742_00233, A0A375A5J7)
  glycine + acetyl-CoA = (2S)-2-amino-3-oxobutanoate + CoA [RHEA:20736]
